Organism: Panicum hallii ("FIL2")

Inferred computationally, by protein orthology, from the curated rice pathway; names of forms and residue numbers follow that pathway's proteins.

Steps (the source gives no order):

(1) Conversion of L-Cys to L-Ala
a protein L-cysteine + L-Cys → L-Ala + a protein-S-sulfanylcysteine
Location: mitochondrial matrix
Catalyst: Homologues of Cysteine desulfurase, cysteine desulfurase activity (EC 2.8.1.7)
Where:
  L-Cys = L-cysteine zwitterion
  L-Ala = L-alanine zwitterion
  Homologues of Cysteine desulfurase = any of GQ55_2G226100, GQ55_4G032200

(2) protein L-cysteine+ free L-cysteine->protein-S-sulfanylcysteine+L-alanine plastidic
a protein L-cysteine + L-Cys → a protein-S-sulfanylcysteine + L-Ala
Location: plastid stroma
Catalyst: GQ55_1G138300, cysteine desulfurase activity (EC 2.8.1.7)

Members (3): GQ55_1G138300, GQ55_2G226100, GQ55_4G032200

Pathway: Alanine biosynthesis III
Plant Reactome R-PHA-1119319; GO: alanine biosynthetic process (GO:0006523)

Part of: Amino acid biosynthesis